Organism: Linum usitatissimum. PlantSEED functional roles with their genes and reactions; genes were assigned by protein similarity to curated Arabidopsis enzymes.

Ethanolamine kinase (EC 2.7.1.82)
  genes: Lus10019424
  ATP + Aminoethanol <=> ADP + H+ + Phosphoethanolamine
Ethanolamine-phosphate cytidylyltransferase (EC 2.7.7.14)
  genes: Lus10022942, Lus10021592, Lus10017147, Lus10027604
  CTP + H+ + Phosphoethanolamine <=> PPi + CDPethanolamine
Ethanolaminephosphotransferase (EC 2.7.8.1)
  genes: Lus10002042, Lus10034410
  CDPethanolamine + 1,2-Diacyl-sn-glycerol <=> CMP + H+ + L-1-PHOSPHATIDYL-ETHANOLAMINE
Phosphatidylserine decarboxylase (EC 4.1.1.65)
  genes: Lus10007807, Lus10035633, Lus10010761, Lus10015839, Lus10009324, Lus10015838
  H+ + L-1-PHOSPHATIDYL-SERINE <=> CO2 + L-1-PHOSPHATIDYL-ETHANOLAMINE

PlantSEED subsystem: Phosphatidylethanolamine biosynthesis.
Class: Lipids
MetaCyc pathways covered: phosphatidylethanolamine biosynthesis I; phosphatidylethanolamine biosynthesis II